L-cysteine biosynthesis in Alsobacter soli

Class: Amino-acid biosynthesis. Proteins placed by automatic annotation (unreviewed entries).

Sub-pathway: L-cysteine from L-serine
Step 1 of 2: serine O-acetyltransferase (EC 2.3.1.30). Genes: cysE (SLNSH_14255, A0A2T1HRW9)
  L-serine + acetyl-CoA = O-acetyl-L-serine + CoA [RHEA:24560]
